Protein translocation > chloroplast > outer envelope TOC translocation system > preprotein receptor (Toc64-III)
Trifolium pratense, MapMan bin assignment (PLAZA 5.0)

Identifier: 23.1.2.4
Parent bin: Protein translocation > chloroplast > outer envelope TOC translocation system

Genes assigned to this bin (1):
- TPR.G1418
